Organism: Capsaspora owczarzaki ATCC 30864. Proteins placed by automatic annotation (unreviewed entries).

Member: alpha-1,3-mannosyl-glycoprotein 2-beta-N-acetylglucosaminyltransferase (EC 2.4.1.101). Genes: CAOG_003780 (A0A0D2WPY5)
  N(4)-(alpha-D-Man-(1->3)-[alpha-D-Man-(1->3)-[alpha-D-Man-(1->6)]-alpha-D-Man-(1->6)]-beta-D-Man-(1->4)-beta-D-GlcNAc-(1->4)-beta-D-GlcNAc)-L-asparaginyl-[protein] (N-glucan mannose isomer 5A1,2) + UDP-N-acetyl-alpha-D-glucosamine = N(4)-{beta-D-GlcNAc-(1->2)-alpha-D-Man-(1->3)-[alpha-D-Man-(1->3)-[alpha-D-Man-(1->6)]-alpha-D-Man-(1->6)]-beta-D-Man-(1->4)-beta-D-GlcNAc-(1->4)-beta-D-GlcNAc}-L-asparaginyl-[protein] + UDP + H(+) [RHEA:11456]
Member: alpha-1,6-mannosyl-glycoprotein 2-beta-N-acetylglucosaminyltransferase (EC 2.4.1.143). Genes: CAOG_007440 (A0A0D2W0B7)
  an N(4)-{beta-D-GlcNAc-(1->2)-alpha-D-Man-(1->3)-[alpha-D-Man-(1->6)]-beta-D-Man-(1->4)-beta-D-GlcNAc-(1->4)-beta-D-GlcNAc}-L-asparaginyl-[protein] + UDP-N-acetyl-alpha-D-glucosamine = N(4)-{beta-D-GlcNAc-(1->2)-alpha-D-Man-(1->3)-[beta-D-GlcNAc-(1->2)-alpha-D-Man-(1->6)]-beta-D-Man-(1->4)-beta-D-GlcNAc-(1->4)-beta-D-GlcNAc}-L-asparaginyl-[protein] + UDP + H(+) [RHEA:12941]
Member: UDP-N-acetylglucosamine--dolichyl-phosphate N-acetylglucosaminephosphotransferase (EC 2.7.8.15). Genes: CAOG_005651 (A0A0D2VUW0)
  a di-trans,poly-cis-dolichyl phosphate + UDP-N-acetyl-alpha-D-glucosamine = an N-acetyl-alpha-D-glucosaminyl-diphospho-di-trans,poly-cis-dolichol + UMP [RHEA:13289]
Member: dolichyldiphosphatase (EC 3.6.1.43). Genes: CAOG_006769 (A0A0D2X4Q0)
  a di-trans,poly-cis-dolichyl diphosphate + H2O = a di-trans,poly-cis-dolichyl phosphate + phosphate + H(+) [RHEA:14385]
Member: alpha-1,6-mannosyl-glycoprotein 6-beta-N-acetylglucosaminyltransferase (EC 2.4.1.155). Genes: CAOG_002062 (A0A0D2WLM3)
  N(4)-{beta-D-GlcNAc-(1->2)-[beta-D-GlcNAc-(1->4)]-alpha-D-Man-(1->3)-[beta-D-GlcNAc-(1->2)-alpha-D-Man-(1->6)]-beta-D-Man-(1->4)-beta-D-GlcNAc-(1->4)-beta-D-GlcNAc}-L-asparaginyl-[protein] + UDP-N-acetyl-alpha-D-glucosamine = N(4)-{beta-D-GlcNAc-(1->2)-[beta-D-GlcNAc-(1->4)]-alpha-D-Man-(1->3)-[beta-D-GlcNAc-(1->2)-[beta-D-GlcNAc-(1->6)]-alpha-D-Man-(1->6)]-beta-D-Man-(1->4)-beta-D-GlcNAc-(1->4)-beta-D-GlcNAc}-L-asparaginyl-[protein] + UDP + H(+) [RHEA:16921]
Member: dolichyl-phosphate-mannose--protein mannosyltransferase (EC 2.4.1.109). Genes: CAOG_004592 (A0A0D2UFH0), CAOG_002921 (A0A0D2WM45)
  a di-trans,poly-cis-dolichyl beta-D-mannosyl phosphate + L-seryl-[protein] = 3-O-(alpha-D-mannosyl)-L-seryl-[protein] + a di-trans,poly-cis-dolichyl phosphate + H(+) [RHEA:17377]
  a di-trans,poly-cis-dolichyl beta-D-mannosyl phosphate + L-threonyl-[protein] = 3-O-(alpha-D-mannosyl)-L-threonyl-[protein] + a di-trans,poly-cis-dolichyl phosphate + H(+) [RHEA:53396]
Member: dolichyl-phosphate beta-D-mannosyltransferase (EC 2.4.1.83). Genes: CAOG_001844 (A0A0D2U5Z4), CAOG_007721 (A0A0D2VZK2)
  a di-trans,poly-cis-dolichyl phosphate + GDP-alpha-D-mannose = a di-trans,poly-cis-dolichyl beta-D-mannosyl phosphate + GDP [RHEA:21184]
Member: dolichyl-diphosphooligosaccharide--protein glycotransferase (EC 2.4.99.18). Genes: CAOG_005399 (A0A0D2UI70), CAOG_009270 (A0A0D2WGB8)
  a di-trans,poly-cis-dolichyl diphosphooligosaccharide + L-asparaginyl-[protein] = N(4)-(oligosaccharide-(1->4)-N-acetyl-beta-D-glucosaminyl-(1->4)-N-acetyl-beta-D-glucosaminyl)-L-asparaginyl-[protein] + a di-trans,poly-cis-dolichyl diphosphate + H(+) [RHEA:22980]
Member: GDP-Man:Man2GlcNAc2-PP-dolichol alpha-1,6-mannosyltransferase (EC 2.4.1.257); GDP-Man:Man1GlcNAc2-PP-dolichol alpha-1,3-mannosyltransferase (EC 2.4.1.132). Genes: CAOG_006904 (A0A0D2X4T2)
  an alpha-D-Man-(1->3)-beta-D-Man-(1->4)-beta-D-GlcNAc-(1->4)-alpha-D-GlcNAc-diphospho-di-trans,poly-cis-dolichol + GDP-alpha-D-mannose = an alpha-D-Man-(1->3)-[alpha-D-Man-(1->6)]-beta-D-Man-(1->4)-beta-D-GlcNAc-(1->4)-alpha-D-GlcNAc-diphospho-di-trans,poly-cis-dolichol + GDP + H(+) [RHEA:29519]
  a beta-D-Man-(1->4)-beta-D-GlcNAc-(1->4)-alpha-D-GlcNAc-diphospho-di-trans,poly-cis-dolichol + GDP-alpha-D-mannose = an alpha-D-Man-(1->3)-beta-D-Man-(1->4)-beta-D-GlcNAc-(1->4)-alpha-D-GlcNAc-diphospho-di-trans,poly-cis-dolichol + GDP + H(+) [RHEA:29515]
Member: GDP-Man:Man3GlcNAc2-PP-dolichol alpha-1,2-mannosyltransferase (EC 2.4.1.131). Genes: CAOG_002278 (A0A0D2WKZ9)
  an alpha-D-Man-(1->3)-[alpha-D-Man-(1->6)]-beta-D-Man-(1->4)-beta-D-GlcNAc-(1->4)-alpha-D-GlcNAc-diphospho-di-trans,poly-cis-dolichol + 2 GDP-alpha-D-mannose = an alpha-D-Man-(1->2)-alpha-D-Man-(1->2)-alpha-D-Man-(1->3)-[alpha-D-Man-(1->6)]-beta-D-Man-(1->4)-beta-D-GlcNAc-(1->4)-alpha-D-GlcNAc-diphospho-di-trans,poly-cis-dolichol + 2 GDP + 2 H(+) [RHEA:29523]
Member: dolichyl-P-Man:Man7GlcNAc2-PP-dolichol alpha-1,6-mannosyltransferase (EC 2.4.1.260). Genes: CAOG_000108 (A0A0D2VFE7)
  an alpha-D-Man-(1->2)-alpha-D-Man-(1->2)-alpha-D-Man-(1->3)-[alpha-D-Man-(1->2)-alpha-D-Man-(1->3)-alpha-D-Man-(1->6)]-beta-D-Man-(1->4)-beta-D-GlcNAc-(1->4)-alpha-D-GlcNAc-diphospho-di-trans,poly-cis-dolichol + a di-trans,poly-cis-dolichyl beta-D-mannosyl phosphate = an alpha-D-Man-(1->2)-alpha-D-Man-(1->2)-alpha-D-Man-(1->3)-[alpha-D-Man-(1->2)-alpha-D-Man-(1->3)-[alpha-D-Man-(1->6)]-alpha-D-Man-(1->6)]-beta-D-Man-(1->4)-beta-D-GlcNAc-(1->4)-alpha-D-GlcNAc-diphospho-di-trans,poly-cis-dolichol + a di-trans,poly-cis-dolichyl phosphate + H(+) [RHEA:29535]
Member. Genes: CAOG_005102 (A0A0D2WSL4)
  3-O-[beta-D-Xyl-(1->4)-Rib-ol-P-Rib-ol-P-3-beta-D-GalNAc-(1->3)-beta-D-GlcNAc-(1->4)-(O-6-P-alpha-D-Man)]-Thr-[protein] + UDP-alpha-D-glucuronate = 3-O-[beta-D-GlcA-(1->3)-beta-D-Xyl-(1->4)-Rib-ol-P-Rib-ol-P-3-beta-D-GalNAc-(1->3)-beta-D-GlcNAc-(1->4)-(O-6-P-alpha-D-Man)]-Thr-[protein] + UDP + H(+) [RHEA:46860]
Member: ditrans,polycis-polyprenyl diphosphate synthase [(2E,6E)-farnesyl diphosphate specific] (EC 2.5.1.87). Genes: CAOG_004373 (A0A0D2UEW1)
  n isopentenyl diphosphate + (2E,6E)-farnesyl diphosphate = a di-trans,poly-cis-polyprenyl diphosphate + n diphosphate [RHEA:53008]
Member: dolichyl-phosphate-mannose--protein mannosyltransferase (EC 2.4.1.109). Genes: CAOG_004592 (A0A0D2WQD6), CAOG_003769 (A0A0D2X2N7)
  a di-trans,poly-cis-dolichyl beta-D-mannosyl phosphate + L-threonyl-[protein] = 3-O-(alpha-D-mannosyl)-L-threonyl-[protein] + a di-trans,poly-cis-dolichyl phosphate + H(+) [RHEA:53396]
  a di-trans,poly-cis-dolichyl beta-D-mannosyl phosphate + L-seryl-[protein] = 3-O-(alpha-D-mannosyl)-L-seryl-[protein] + a di-trans,poly-cis-dolichyl phosphate + H(+) [RHEA:17377]
Member. Genes: CAOG_006545 (A0A0D2UM96)
  3-O-(alpha-D-mannosyl)-L-threonyl-[protein] + UDP-N-acetyl-alpha-D-glucosamine = 3-O-(N-acetyl-beta-D-glucosaminyl-(1->2)-alpha-D-mannosyl)-L-threonyl-[protein] + UDP + H(+) [RHEA:54128]
Other members. Genes: CAOG_001516 (A0A0D2U4V1), CAOG_001905 (A0A0D2U678), CAOG_007530 (A0A0D2UPX4), CAOG_000666 (A0A0D2VGX2), CAOG_003833 (A0A0D2VQK6), CAOG_000936 (A0A0D2WI49), CAOG_001356 (A0A0D2WK77), CAOG_001697 (A0A0D2WKX7), CAOG_009754 (A0A0D2WQX5), CAOG_008989 (A0A0D2WU95), CAOG_007092 (A0A0D2WVE8), CAOG_007706 (A0A0D2WWC4), CAOG_007329 (A0A0D2WWS4), CAOG_007775 (A0A0D2WXW4), CAOG_003111 (A0A0D2X278), CAOG_008151 (A0A0D2X5N9)

Pathway: protein glycosylation (protein modification) in Capsaspora owczarzaki ATCC 30864.
